# Carbon fixation in photosynthetic organisms - Corynebacterium glucuronolyticum
KEGG pathway cglu00710
Organism: Corynebacterium glucuronolyticum (Prokaryotes > Bacteria > Actinomycetota > Corynebacterium)
Derived from the reference map by orthology, which does not show that the pathway is active here.
Class: Metabolism > Energy metabolism

[Reductive pentose phosphate cycle (Calvin cycle) (module M00165, partly present)]
Step 1: CO2 + D-Ribulose 1,5-bisphosphate => 3-Phospho-D-glycerate. Reaction R00024. No gene is listed for this step.
Step 2: 3-Phospho-D-glycerate => 3-Phospho-D-glyceroyl phosphate. ATP + 3-Phospho-D-glycerate <=> ADP + 3-Phospho-D-glyceroyl phosphate (R01512, EC 2.7.2.3). Catalysed by phosphoglycerate kinase: I6J20_03315.
Step 3: 3-Phospho-D-glyceroyl phosphate => D-Glyceraldehyde 3-phosphate. D-Glyceraldehyde 3-phosphate + Orthophosphate + NAD+ <=> 3-Phospho-D-glyceroyl phosphate + NADH + H+ (R01061, EC 1.2.1.12). Catalysed by glyceraldehyde 3-phosphate dehydrogenase (phosphorylating): gap (I6J20_03310).
Step 4: D-Glyceraldehyde 3-phosphate <=> Glycerone phosphate (R01015, EC 5.3.1.1). Catalysed by triosephosphate isomerase (TIM): I6J20_03320.
Step 5: D-Glyceraldehyde 3-phosphate + Glycerone phosphate => D-Fructose 1,6-bisphosphate. D-Fructose 1,6-bisphosphate <=> Glycerone phosphate + D-Glyceraldehyde 3-phosphate (R01068, EC 4.1.2.13). Catalysed by fructose-bisphosphate aldolase, class II: fbaA (I6J20_11495).
Step 6: D-Fructose 1,6-bisphosphate => D-Fructose 6-phosphate. D-Fructose 1,6-bisphosphate + H2O <=> D-Fructose 6-phosphate + Orthophosphate (R00762, EC 3.1.3.11). Catalysed by fructose-1,6-bisphosphatase II: glpX (I6J20_05530).
Step 7: D-Fructose 6-phosphate + D-Glyceraldehyde 3-phosphate <=> D-Erythrose 4-phosphate + D-Xylulose 5-phosphate (R01067, EC 2.2.1.1). Catalysed by transketolase: I6J20_03360.
Step 8: D-Erythrose 4-phosphate + Glycerone phosphate => Sedoheptulose 1,7-bisphosphate. Sedoheptulose 1,7-bisphosphate <=> Glycerone phosphate + D-Erythrose 4-phosphate (R01829, EC 4.1.2.13). Catalysed by fructose-bisphosphate aldolase, class II: fbaA.
Step 9: From the product of step 7: D-Erythrose 4-phosphate + D-Fructose 6-phosphate => Sedoheptulose 7-phosphate + D-Glyceraldehyde 3-phosphate. Sedoheptulose 7-phosphate + D-Glyceraldehyde 3-phosphate <=> D-Erythrose 4-phosphate + D-Fructose 6-phosphate (R08575, EC 2.2.1.2). Catalysed by transaldolase: tal (I6J20_03355).
Step 10: From the product of step 8: Sedoheptulose 1,7-bisphosphate => Sedoheptulose 7-phosphate. Reaction R01845. No gene is listed for this step.
Step 11: Sedoheptulose 7-phosphate + D-Glyceraldehyde 3-phosphate <=> D-Ribose 5-phosphate + D-Xylulose 5-phosphate (R01641, EC 2.2.1.1). Catalysed by transketolase: I6J20_03360.
Step 12: D-Ribose 5-phosphate <=> D-Ribulose 5-phosphate (R01056, EC 5.3.1.6). Catalysed by ribose 5-phosphate isomerase B: I6J20_00740.
Step 13: From the product of step 11: D-Xylulose 5-phosphate => D-Ribulose 5-phosphate. D-Ribulose 5-phosphate <=> D-Xylulose 5-phosphate (R01529, EC 5.1.3.1). Catalysed by ribulose-phosphate 3-epimerase: rpe (I6J20_03260).
Step 14: D-Ribulose 5-phosphate => D-Ribulose 1,5-bisphosphate. Reaction R01523. No gene is listed for this step.

[Further reactions]
  Oxaloacetate => (S)-Malate. (S)-Malate + NAD+ <=> Oxaloacetate + NADH + H+ (R00342, EC 1.1.1.37). Catalysed by malate dehydrogenase: I6J20_00795.
